Phenylalanine metabolism - Natronomonas moolapensis
KEGG pathway nmo00360
Organism: Natronomonas moolapensis (Prokaryotes > Archaea > Methanobacteriota > Natronomonas)
Derived from the reference map by orthology, which does not show that the pathway is active here.
Class: Metabolism > Amino acid metabolism

## Reactions
  2-Hydroxy-6-ketononatrienedioate => 2-Hydroxy-2,4-pentadienoate. 2-Hydroxy-6-ketononatrienedioate + H2O <=> 2-Hydroxy-2,4-pentadienoate + Fumarate (R06789, EC 3.7.1.14). Catalysed by 2-hydroxy-6-oxonona-2,4-dienedioate hydrolase: Nmlp_2217.
  (3S)-3-Hydroxyadipyl-CoA => 3-Oxoadipyl-CoA. (3S)-3-Hydroxyadipyl-CoA + NAD+ <=> 3-Oxoadipyl-CoA + NADH + H+ (R06941, EC 1.1.1.157). Catalysed by 3-hydroxybutyryl-CoA dehydrogenase: hbd (Nmlp_3132).
  2-Hydroxy-6-oxonona-2,4-diene-1,9-dioate => Succinate + 2-Hydroxy-2,4-pentadienoate. 2-Hydroxy-2,4-pentadienoate + Succinate <=> 2-Hydroxy-6-oxonona-2,4-diene-1,9-dioate + H2O (R02603, EC 3.7.1.14). Catalysed by 2-hydroxy-6-oxonona-2,4-dienedioate hydrolase: Nmlp_2217.
  Phenylpyruvate <=> L-Phenylalanine. L-Phenylalanine + 2-Oxoglutarate <=> Phenylpyruvate + L-Glutamate (R00694, EC 2.6.1.1, 2.6.1.9). Catalysed by aspartate aminotransferase: aspC3 (Nmlp_1951), aspC2 (Nmlp_3512); histidinol-phosphate aminotransferase: hisC (Nmlp_3180).
  2-Phenylacetamide => Phenylacetic acid. 2-Phenylacetamide + H2O <=> Phenylacetic acid + Ammonia (R02540, EC 3.5.1.4). Catalysed by amidase: Nmlp_1360.
  L-Phenylalanine => 2-Phenylacetamide. L-Phenylalanine + Oxygen <=> 2-Phenylacetamide + CO2 (R00698, EC 1.11.1.21). Catalysed by catalase-peroxidase: katG (Nmlp_3301).
  Phenethylamine <=> Phenylacetaldehyde. Phenethylamine + Oxygen + H2O <=> Phenylacetaldehyde + Ammonia + Hydrogen peroxide (R02613, EC 1.4.3.21). Catalysed by primary-amine oxidase: Nmlp_3583.
